Organism: Baekduia soli. Proteins placed by automatic annotation (unreviewed entries).

Member: 5-amino-6-(D-ribitylamino)uracil--L-tyrosine 4-hydroxyphenyl transferase (EC 2.5.1.147); 7,8-didemethyl-8-hydroxy-5-deazariboflavin synthase (EC 4.3.1.32). Genes: cofH (FSW04_11700, A0A5B8U5A1)
  5-amino-6-(D-ribitylamino)uracil + L-tyrosine + S-adenosyl-L-methionine = 5-amino-5-(4-hydroxybenzyl)-6-(D-ribitylimino)-5,6-dihydrouracil + 2-iminoacetate + 5'-deoxyadenosine + L-methionine + H(+) [RHEA:55200]
  5-amino-5-(4-hydroxybenzyl)-6-(D-ribitylimino)-5,6-dihydrouracil + S-adenosyl-L-methionine = 7,8-didemethyl-8-hydroxy-5-deazariboflavin + 5'-deoxyadenosine + L-methionine + NH4(+) + H(+) [RHEA:55204]

Pathway: coenzyme F0 biosynthesis (cofactor biosynthesis) in Baekduia soli.
